Organism: Deinococcus budaensis. Proteins placed by automatic annotation (unreviewed entries).

Sub-pathway: D-alanine from L-alanine
Step 1 of 1: alanine racemase (EC 5.1.1.1). Genes: HNQ09_000685 (A0A7W8LP01)
  L-alanine = D-alanine [RHEA:20249]

Pathway: D-alanine biosynthesis (amino-acid biosynthesis) in Deinococcus budaensis.
